Organism: Marinobacter algicola DG893. Proteins placed by automatic annotation (unreviewed entries).

Sub-pathway: (S)-malate from isocitrate
Step 2 of 2: malate synthase (EC 2.3.3.9). Genes: glcB (MDG893_00120, A6F1A3)
  glyoxylate + acetyl-CoA + H2O = (S)-malate + CoA + H(+) [RHEA:18181]

Pathway: glyoxylate cycle (carbohydrate metabolism) in Marinobacter algicola DG893.
